Pathway: Cytoskeleton in muscle cells - Pyxicephalus adspersus (African bullfrog)
KEGG pathway pads04820
Organism: Pyxicephalus adspersus (African bullfrog) (Eukaryotes > Animals > Amphibians > Anura)
Derived from the reference map by orthology, which does not show that the pathway is active here.
Only part of this genome's gene assignments is listed here.
Class: Cellular Processes > Cell motility

Genes
  AMPD3 (140338173): AMP deaminase [K01490; EC 3.5.4.6]
  AMPD2 (140339037): AMP deaminase [K01490; EC 3.5.4.6]
  AMPD1 (140340772): AMP deaminase [K01490; EC 3.5.4.6]
  ATP1A1 (140321709): sodium/potassium-transporting ATPase subunit alpha [K01539; EC 7.2.2.13]
  ATP1A3 (140340389): sodium/potassium-transporting ATPase subunit alpha [K01539; EC 7.2.2.13]
  140341646: sodium/potassium-transporting ATPase subunit alpha [K01539; EC 7.2.2.13]
  140322626: sodium/potassium-transporting ATPase subunit beta [K01540]
  ATP1B3 (140328239): sodium/potassium-transporting ATPase subunit beta [K01540]
  ATP1B1 (140341137): sodium/potassium-transporting ATPase subunit beta [K01540]
  ATP1B4 (140343025): sodium/potassium-transporting ATPase subunit beta [K01540]
  140322711: enolase 1/2/3 [K01689; EC 4.2.1.11]
  ENO1 (140341378): enolase 1/2/3 [K01689; EC 4.2.1.11]
  DAAM2 (140329620): dishevelled associated activator of morphogenesis [K04512]
  DAAM1 (140342413): dishevelled associated activator of morphogenesis [K04512]
  COMP (140326452): (RefSeq) cartilage oligomeric matrix protein [K04659]
  THBS2 (140329211): (RefSeq) thrombospondin-2 [K04659]
  THBS4 (140334163): (RefSeq) thrombospondin-4 [K04659]
  THBS3 (140342448): (RefSeq) thrombospondin-3 [K04659]
  DCN (140323849): decorin [K04660]
  LAMA2 (140329825): laminin, alpha 1/2 [K05637]
  LAMA1 (140330875): laminin, alpha 1/2 [K05637]
  ACTG1 (140325586): actin beta/gamma 1 [K05692]
  140335847: actin beta/gamma 1 [K05692]
  VCL (140339570): vinculin [K05700]
  FN1 (140335695): (RefSeq) fibronectin isoform X1 [K05717]
  ITGB1 (140331555): integrin beta-1 isoform X1 [K05719]
  MYL1 (140335709): myosin light chain 1 [K05738]
  DIAPH1 (140323512): diaphanous 1 [K05740]
  DIAPH2 (140343461): diaphanous 2 [K05741]
  DIAPH3 (140330236): diaphanous 3 [K05745]
  SPTAN1 (140344571): spectrin alpha, non-erythrocytic (fodrin) [K06114]
  SPTBN1 (140329429): spectrin beta, non-erythrocytic 1/4/5 [K06115]
  SPTBN5 (140341767): spectrin beta, non-erythrocytic 1/4/5 [K06115]
  SPTBN4 (140344346): spectrin beta, non-erythrocytic 1/4/5 [K06115]
  COL1A2 (140331670): (RefSeq) collagen alpha-2(I) chain [K06236]
  COL1A1 (140333192): (RefSeq) collagen alpha-1(I) chain [K06236]
  COL4A1 (140324161): (RefSeq) collagen alpha-1(IV) chain [K06237]
  COL4A2 (140331179): (RefSeq) collagen alpha-2(IV) chain [K06237]
  COL4A6 (140344493): (RefSeq) collagen alpha-6(IV) chain isoform X1 [K06237]
  COL4A5 (140344498): (RefSeq) collagen alpha-5(IV) chain [K06237]
  140331363: collagen alpha-4(VI) chain-like isoform X1 [K06238]
  COL6A6 (140332078): (RefSeq) collagen alpha-6(VI) chain [K06238]
  COL6A1 (140335653): (RefSeq) collagen alpha-1(VI) chain [K06238]
  COL6A2 (140335654): (RefSeq) collagen alpha-2(VI) chain isoform X1 [K06238]
  COL6A3 (140335690): (RefSeq) collagen alpha-3(VI) chain [K06238]
  AGRN (140340945): agrin [K06254]
  HSPG2 (140341164): basement membrane-specific heparan sulfate proteoglycan core protein [K06255]
  DAG1 (140336866): dystroglycan 1 [K06265]
  TLN2 (140324313): talin [K06271]
  TLN1 (140332363): talin [K06271]
  ZYX (140338944): zyxin [K06273]
  140333164: integrin alpha-IIb-like [K06476]
  ITGA1 (140334353): integrin alpha 1 [K06480]
  ITGA2 (140334354): integrin alpha 2 [K06481]
  ITGA3 (140333208): integrin alpha 3 [K06482]
  ITGA4 (140336050): integrin alpha-4 [K06483]
  ITGA5 (140327137): integrin alpha 5 [K06484]
  ITGA6 (140335598): integrin alpha-6 isoform X1 [K06485]
  ITGAV (140344556): integrin alpha-V [K06487]
  ITGB3 (140333145): integrin beta 3 [K06493]
  ITGB4 (140325837): integrin beta 4 [K06525]
  ITGA7 (140329042): integrin alpha 7 [K06583]
  ITGA8 (140332127): integrin alpha-8 [K06584]
  ITGA9 (140331264): integrin alpha-9 [K06585]
  ITGA10 (140342153): integrin alpha 10 [K06586]
  ITGA11 (140324558): integrin alpha 11 [K06587]
  ITGB5 (140335339): integrin beta 5 [K06588]
  ITGB6 (140335536): integrin beta 6 [K06589]
  ITGB7 (140326833): integrin beta-7 [K06590]
  ITGB8 (140331490): integrin beta-8 [K06591]
  FBN1 (140322545): (RefSeq) fibrillin-1 [K06825]
  NID2 (140342664): nidogen (entactin) [K06826]
  DSG2 (140330819): desmoglein 2 [K07597]
  140328820: desmin [K07610]
  DES (140335441): desmin [K07610]
  140324511: lamin B [K07611]
  LMNB2 (140326534): lamin B [K07611]
  LMNB1 (140333971): lamin B [K07611]
  BGN (140344564): biglycan [K08118]
  140328706: collagen type IX alpha [K08131]
  COL9A3 (140333040): collagen type IX alpha [K08131]
  COL9A2 (140335824): collagen type IX alpha [K08131]
  CAPN3 (140341764): calpain-3 [K08573; EC 3.4.22.54]
  ANK2 (140326809): ankyrin-2 [K09255]
  ANK3 (140339188): ankyrin-3 [K09259]
  TPM3 (140342082): tropomyosin 3 [K09290]
  CSRP2 (140323947): cysteine and glycine-rich protein [K09377]
  CSRP3 (140338202): cysteine and glycine-rich protein [K09377]
  CSRP1 (140339640): cysteine and glycine-rich protein [K09377]
  JUP (140333226): junction plakoglobin [K10056]
  MYL2 (140332550): myosin regulatory light chain 2 [K10351]
  MYH10 (140325613): myosin heavy chain 9/10/11/14 [K10352]
  MYH11 (140335959): myosin heavy chain 9/10/11/14 [K10352]
  MYH9 (140336805): myosin heavy chain 9/10/11/14 [K10352]
  140340396: myosin heavy chain 9/10/11/14 [K10352]
  CAPZA2 (140324017): F-actin-capping protein subunit alpha [K10364]
  140324019: F-actin-capping protein subunit alpha [K10364]
  CAPZA1 (140340494): F-actin-capping protein subunit alpha [K10364]
  CAPZB (140341315): F-actin-capping protein subunit beta [K10365]
  DMD (140332939): dystrophin [K10366]
  140324465: tropomodulin [K10370]
  140324469: tropomodulin [K10370]
  TMOD1 (140326126): tropomodulin [K10370]
  TMOD4 (140341935): tropomodulin [K10370]
  140323360: troponin I, slow skeletal muscle [K10371]
  TNNI1 (140339633): troponin I, slow skeletal muscle [K10371]
  TNNT1 (140340457): troponin T, slow skeletal muscle [K10372]
  TPM2 (140332812): tropomyosin 2 [K10374]
  TPM4 (140326374): tropomyosin 4 [K10375]
  DSP (140331042): desmoplakin [K10381]
  PLEC (140330461): plectin [K10388]
  TRIM54 (140328792): tripartite motif-containing protein 54 [K10653]
  TNNC2 (140325772): troponin C, skeletal muscle [K12042]
  TNNI2 (140337884): troponin I, fast skeletal muscle [K12043]
  TNNI3 (140340689): troponin I, cardiac muscle [K12044]
  TNNT3 (140337882): troponin T, fast skeletal muscle [K12046]
  MYBPC1 (140323770): myosin-binding protein C, slow-type [K12557]
  MYBPC2 (140340320): myosin-binding protein C, fast-type [K12558]
  140341253: myosin-binding protein C, fast-type [K12558]
  SGCD (140323443): delta-sarcoglycan [K12563]
  SGCG (140326398): gamma-sarcoglycan [K12564]
  140333193: alpha-sarcoglycan [K12565]
  SGCB (140327078): beta-sarcoglycan [K12566]
  MYBPC3 (140337748): myosin-binding protein C, cardiac-type [K12568]
  140341834: lamin A/C [K12641]
  MYL3 (140331756): myosin light chain 3 [K12749]
  MYL4 (140333125): myosin light chain 4 [K12750]
  MYL7 (140324800): myosin regulatory light chain 7 [K12754]
  MYL9 (140325734): myosin regulatory light chain 9 [K12755]
  140334780: fast skeletal myosin light chain 2 [K12758]
  FHL2 (140332254): four and a half LIM domains protein 2 [K14380]
  SDC2 (140330607): syndecan-2 isoform X1 [K16336]
  SDC3 (140336841): syndecan-3 isoform X1 [K16337]
  140333338: syndecan 4 [K16338]
  THBS1 (140342599): (RefSeq) thrombospondin-1 [K16857]
  FBLN1 (140323315): fibulin 1/2 [K17307]
  FBLN2 (140336961): fibulin 1/2 [K17307]
  OBSCN (140332135): obscurin-RhoGEF [K17531; EC 2.7.11.1]
  140333421: myosin-6 [K17751]
  NEB (140336032): nebulin [K18267]
  SYNE1 (140329858): nesprin-1 [K19326]
  SYNE2 (140341783): nesprin-2 [K19346]
  SUN1 (140336016): SUN domain-containing protein 1/2 [K19347]
  SUN2 (140337372): SUN domain-containing protein 1/2 [K19347]
  LBR (140329564): Delta14-sterol reductase (lamin-B receptor) [K19532; EC 1.3.1.70]
  COL3A1 (140335825): (RefSeq) collagen alpha-1(III) chain isoform X1 [K19720]
  COL5A3 (140322963): (RefSeq) collagen alpha-3(V) chain isoform X1 [K19721]
  COL5A2 (140335826): (RefSeq) collagen alpha-2(V) chain [K19721]
  COL24A1 (140336468): (RefSeq) collagen alpha-1(XXIV) chain [K19721]
  COL11A1 (140336719): (RefSeq) collagen alpha-1(XI) chain [K19721]
  COL11A2 (140343082): (RefSeq) collagen alpha-2(XI) chain isoform X1 [K19721]
  COL27A1 (140343724): (RefSeq) collagen alpha-1(XXVII) chain isoform X1 [K19721]
  COL5A1 (140344398): (RefSeq) collagen alpha-1(V) chain [K19721]
  140344405: uncharacterized protein [K19721]
  PDLIM7 (140323714): PDZ and LIM domain protein 5/6/7 [K19867]
  PDLIM5 (140326724): PDZ and LIM domain protein 5/6/7 [K19867]
  LDB3 (140339314): PDZ and LIM domain protein 5/6/7 [K19867]
  TCAP (140333319): telethonin [K19879]
  ACTN3 (140338727): actinin alpha 2/3 [K21073]
  ANKRD1 (140340089): ankyrin repeat domain-containing protein 1 [K21433]
  SYNE3 (140342053): nesprin-3 [K21761]
  MYPN (140338834): myopalladin [K22028]
  LMOD2 (140324036): leiomodin [K22030]
  LMOD3 (140337186): leiomodin [K22030]
  LMOD1 (140338155): leiomodin [K22030]
  SSPN (140323233): sarcospan [K22194]
  140326541: fibrillin-2-like [K23342]
  FBN2 (140333964): (RefSeq) fibrillin-2 [K23342]
  PDLIM4 (140323617): PDZ and LIM domain protein 1/2/3/4 [K23353]
  PDLIM3 (140327025): PDZ and LIM domain protein 1/2/3/4 [K23353]
  PDLIM1 (140339861): PDZ and LIM domain protein 1/2/3/4 [K23353]
  SPTBN2 (140338719): spectrin beta, non-erythrocytic 2 [K23932]
  FMNL3 (140329394): formic-like protein [K23957]
  FMNL1 (140333162): formic-like protein [K23957]
  FMNL2 (140335506): formic-like protein [K23957]
  INF2 (140342408): inverted formin-2 [K23958]
  SNTA1 (140325687): alpha-syntrophin [K24063]
  SNTB1 (140330524): beta-syntrophin [K24064]
  SNTB2 (140338380): beta-syntrophin [K24064]
  SYNPO2 (140326818): synaptopodin-2 [K24066]
  140336113: LOW QUALITY PROTEIN: myosin-4-like [K24220]
  FHL3 (140336442): four and a half LIM domains protein 3 [K24414]
  NRAP (140339455): nebulin-related-anchoring protein [K24421]
  140338010: myosin-binding protein H [K24494]
  MYOM2 (140328652): myomesin [K24495]
  MYOM1 (140330865): myomesin [K24495]
  MYOM3 (140336301): myomesin [K24495]
  140331600: nebulette [K25865]
  DTNA (140330805): dystrobrevin alpha [K26998]
  SGCE (140331672): epsilon-sarcoglycan [K27061]
  SGCZ (140327047): zeta-sarcoglycan [K27062]
  XIRP1 (140331502): xin actin-binding repeat-containing protein [K27381]
  XIRP2 (140335563): xin actin-binding repeat-containing protein [K27381]
  FLNC (140324223): filamin-C [K27393]
  TMEM43 (140337018): transmembrane protein 43 [K27488]
